Organism: Trifolium pratense
Source: MapMan bin assignment (PLAZA 5.0)

Component RanBPM/GID1 (1):
TPR.G34173

Ligase component GID2 (2):
TPR.G15261, TPR.G32654

Component GID3 (5):
TPR.G12764, TPR.G12958, TPR.G94, TPR.G37530, TPR.G16547

Component GID4/GID10 (1):
TPR.G17890

Component GID5 (1):
TPR.G1262

Deubiquitinase component (2):
TPR.G1046, TPR.G32881

Component GID7 (3):
TPR.G22855 TPR.G14758 TPR.G8785

Component GID8 (1):
TPR.G36799

Component GID9 (1):
TPR.G10404

MapMan bin: Protein homeostasis > ubiquitin-proteasome system > N-degron pathways > Pro/N-degron pathway > GID ubiquitination complex
Identifier: 19.2.1.3.1
Parent bin: Protein homeostasis > ubiquitin-proteasome system > N-degron pathways > Pro/N-degron pathway
Child terms with annotated genes: Protein homeostasis > ubiquitin-proteasome system > N-degron pathways > Pro/N-degron pathway > GID ubiquitination complex > component RanBPM/GID1 (1); Protein homeostasis > ubiquitin-proteasome system > N-degron pathways > Pro/N-degron pathway > GID ubiquitination complex > ubiquitin ligase component GID2 (2); Protein homeostasis > ubiquitin-proteasome system > N-degron pathways > Pro/N-degron pathway > GID ubiquitination complex > ubiquitin-conjugating component GID3 (5); Protein homeostasis > ubiquitin-proteasome system > N-degron pathways > Pro/N-degron pathway > GID ubiquitination complex > N-recognin component GID4/GID10 (1); Protein homeostasis > ubiquitin-proteasome system > N-degron pathways > Pro/N-degron pathway > GID ubiquitination complex > component GID5 (1); Protein homeostasis > ubiquitin-proteasome system > N-degron pathways > Pro/N-degron pathway > GID ubiquitination complex > deubiquitinase component (GID6/UBP14) (2); Protein homeostasis > ubiquitin-proteasome system > N-degron pathways > Pro/N-degron pathway > GID ubiquitination complex > component GID7 (3); Protein homeostasis > ubiquitin-proteasome system > N-degron pathways > Pro/N-degron pathway > GID ubiquitination complex > component GID8 (1); Protein homeostasis > ubiquitin-proteasome system > N-degron pathways > Pro/N-degron pathway > GID ubiquitination complex > component GID9 (1)
